Lipoprotein biosynthesis (N-acyl transfer) in Cupriavidus cauae

Class: Protein modification. Proteins placed by automatic annotation (unreviewed entries).

Member: apolipoprotein N-acyltransferase (EC 2.3.1.269). Genes: lnt (F1599_12575, A0A5M8AJ40)
  N-terminal S-1,2-diacyl-sn-glyceryl-L-cysteinyl-[lipoprotein] + a glycerophospholipid = N-acyl-S-1,2-diacyl-sn-glyceryl-L-cysteinyl-[lipoprotein] + a 2-acyl-sn-glycero-3-phospholipid + H(+) [RHEA:48228]
